A KEGG organism pathway
Organism: Nicotiana tomentosiformis (Eukaryotes > Plants > Eudicots > Nightshade family)
Projected from a reference pathway through KEGG orthologs, so not all of it need apply to this organism.

Reactions
* Phosphatidylcholine => Linoleate. Phosphatidylcholine + H2O <=> 1-Acyl-sn-glycero-3-phosphocholine + Linoleate (R07064, EC 3.1.1.4). Catalysed by secretory phospholipase A2: 104091228; TAG lipase / steryl ester hydrolase / phospholipase A2 / LPA acyltransferase: 104085578, 104091702.
* Linoleate => (9Z,11E)-(13S)-13-Hydroperoxyoctadeca-9,11-dienoic acid. Linoleate + Oxygen <=> (9Z,11E)-(13S)-13-Hydroperoxyoctadeca-9,11-dienoic acid (R03626, EC 1.13.11.12). Catalysed by lipoxygenase: 104086420, 104086421, 104110911, 104099694, 104100503, 104104553.
* Linoleate => 9(S)-HPODE. Linoleate + Oxygen <=> 9(S)-HPODE (R07057, EC 1.13.11.58). Catalysed by linoleate 9S-lipoxygenase: 104113268, 104104499, 104116823, 104116824, 104093558, 104116625, 104116626.

Name of this pathway: Linoleic acid metabolism - Nicotiana tomentosiformis
KEGG pathway nto00591
Class: Metabolism > Lipid metabolism
